Protoheme biosynthesis in Mesorhizobium zhangyense

Class: Porphyrin-containing compound metabolism. Proteins placed by automatic annotation (unreviewed entries).

Sub-pathway: protoheme from protoporphyrin-IX
Step 1 of 1: protoporphyrin ferrochelatase (EC 4.98.1.1); coproporphyrin ferrochelatase (EC 4.99.1.9). Genes: hemH (G6N74_24745, A0A7C9VA29)
  heme b + 2 H(+) = protoporphyrin IX + Fe(2+) [RHEA:22584]
  Fe-coproporphyrin III + 2 H(+) = coproporphyrin III + Fe(2+) [RHEA:49572]
